Pathway: Non-homologous end-joining - Tupaia chinensis (Chinese tree shrew)
KEGG pathway tup03450
Organism: Tupaia chinensis (Chinese tree shrew) (Eukaryotes > Animals > Mammals > Scandentia)
Derived from the reference map by orthology, which does not show that the pathway is active here.
Class: Genetic Information Processing > Replication and repair

Nonhomologous end joining (NHEJ) eliminates DNA double-strand breaks (DSBs) by direct ligation. NHEJ involves binding of the KU heterodimer to double-stranded DNA ends, recruitment of DNA-PKcs (MRX complex in yeast), processing of ends, and recruitment of the DNA ligase IV (LIG4)-XRCC4 complex, which brings about ligation. A recent study shows that bacteria accomplish NHEJ using just two proteins (Ku and DNA ligase), whereas eukaryotes require many factors. NHEJ repairs DSBs at all stages of the cell cycle, bringing about the ligation of two DNA DSBs without the need for sequence homology, and so is error-prone.

## Genes
  DNTT (102478219): DNA nucleotidylexotransferase [K00977; EC 2.7.7.31]
  POLL (102485584): DNA polymerase lambda [K03512; EC 2.7.7.7, 4.2.99.-]
  POLM (102488242): DNA polymerase mu [K03513; EC 2.7.7.7]
  FEN1 (102500192): flap endonuclease-1 [K04799; EC 3.1.-.-]
  PRKDC (102497296): protein kinase, DNA-activated, catalytic polypeptide [K06642; EC 2.7.11.1]
  LIG4 (102493599): DNA ligase 4 [K10777; EC 6.5.1.1]
  MRE11 (102489041): MRE11 homolog, double strand break repair nuclease [K10865]
  RAD50 (102495591): RAD50 double strand break repair protein [K10866; EC 3.6.-.-]
  XRCC6 (102498617): ATP-dependent DNA helicase 2 subunit 1 [K10884]
  XRCC5 (102489817): ATP-dependent DNA helicase 2 subunit 2 [K10885]
  DCLRE1C (102489296): DNA cross-link repair 1C protein [K10887; EC 3.1.-.-]
  NHEJ1 (102468059): non-homologous end-joining factor 1 [K10980]
